Glycerophospholipid metabolism in Saccharomonospora viridis DSM 43017

Class: Membrane lipid metabolism. Proteins placed by automatic annotation (unreviewed entries).

Member: glycerol-3-phosphate dehydrogenase [NAD(P)(+)] (EC 1.1.1.94); glycerol-3-phosphate dehydrogenase (NAD(+)) (EC 1.1.1.8). Genes: gpsA (Svir_09130, C7MY23)
  sn-glycerol 3-phosphate + NAD(+) = dihydroxyacetone phosphate + NADH + H(+) [RHEA:11092]
  sn-glycerol 3-phosphate + NADP(+) = dihydroxyacetone phosphate + NADPH + H(+) [RHEA:11096]
